Organism: Halopseudomonas pachastrellae. Proteins placed by automatic annotation (unreviewed entries).

Sub-pathway: xanthine from guanine
Step 1 of 1: guanine deaminase (EC 3.5.4.3). Genes: BXT89_15285 (A0A1S8DEK2)
  guanine + H2O + H(+) = xanthine + NH4(+) [RHEA:14665]

Pathway: guanine degradation (purine metabolism) in Halopseudomonas pachastrellae.
